Organism: Puniceibacterium antarcticum. Proteins placed by automatic annotation (unreviewed entries).

Sub-pathway: (S)-dihydroorotate from bicarbonate
Step 1 of 3: carbamoyl-phosphate synthase (glutamine-hydrolyzing) (EC 6.3.5.5); glutaminase (EC 3.5.1.2). Genes: carA (P775_18415, A0A2G8RAI4)
  hydrogencarbonate + L-glutamine + 2 ATP + H2O = carbamoyl phosphate + L-glutamate + 2 ADP + phosphate + 2 H(+) [RHEA:18633]
  L-glutamine + H2O = L-glutamate + NH4(+) [RHEA:15889]
Step 1 of 3: carbamoyl-phosphate synthase (glutamine-hydrolyzing) (EC 6.3.5.5); carbamoyl-phosphate synthase (ammonia) (EC 6.3.4.16). Genes: carB (P775_03000, A0A2G8RJG2)
  hydrogencarbonate + L-glutamine + 2 ATP + H2O = carbamoyl phosphate + L-glutamate + 2 ADP + phosphate + 2 H(+) [RHEA:18633]
  hydrogencarbonate + NH4(+) + 2 ATP = carbamoyl phosphate + 2 ADP + phosphate + 2 H(+) [RHEA:18029]
Step 2 of 3: aspartate carbamoyltransferase (EC 2.1.3.2). Genes: pyrB (P775_22470, A0A2G8R8N8)
  carbamoyl phosphate + L-aspartate = N-carbamoyl-L-aspartate + phosphate + H(+) [RHEA:20013]
Step 3 of 3: dihydroorotase (EC 3.5.2.3). Genes: pyrC (P775_14355, A0A2G8RCM3)
  (S)-dihydroorotate + H2O = N-carbamoyl-L-aspartate + H(+) [RHEA:24296]

Sub-pathway: orotate from (S)-dihydroorotate (quinone route)
Step 1 of 1: dihydroorotate dehydrogenase (quinone) (EC 1.3.5.2). Genes: P775_13170 (A0A2G8RDV9)
  (S)-dihydroorotate + a quinone = orotate + a quinol [RHEA:30187]

Sub-pathway: UMP from orotate
Step 1 of 2: orotate phosphoribosyltransferase (EC 2.4.2.10). Genes: pyrE (P775_14350, A0A2G8RCM2)
  orotidine 5'-phosphate + diphosphate = orotate + 5-phospho-alpha-D-ribose 1-diphosphate [RHEA:10380]
Step 2 of 2: orotidine-5'-phosphate decarboxylase (EC 4.1.1.23). Genes: pyrF (P775_20580, A0A2G8R9Y9)
  orotidine 5'-phosphate + H(+) = UMP + CO2 [RHEA:11596]

Pathway: UMP biosynthesis via de novo pathway (pyrimidine metabolism) in Puniceibacterium antarcticum.
